A KEGG organism pathway
Organism: Rhodanobacter thiooxydans (Prokaryotes > Bacteria > other Gammaproteobacteria > Rhodanobacter)
Derived from the reference map by orthology, which does not show that the pathway is active here.

Reactions:
* 3-Oxo-OPC8-CoA => OPC6-CoA. OPC6-CoA + Acetyl-CoA <=> CoA + 3-Oxo-OPC8-CoA (R07891, EC 2.3.1.16). Catalysed by acetyl-CoA acyltransferase: LRK53_11215.
* 3-Oxo-OPC6-CoA => OPC4-CoA. OPC4-CoA + Acetyl-CoA <=> CoA + 3-Oxo-OPC6-CoA (R07895, EC 2.3.1.16). Catalysed by acetyl-CoA acyltransferase: LRK53_11215.
* 3-Oxo-OPC4-CoA => (+)-7-Isojasmonic acid CoA. (+)-7-Isojasmonic acid CoA + Acetyl-CoA <=> CoA + 3-Oxo-OPC4-CoA (R07899, EC 2.3.1.16). Catalysed by acetyl-CoA acyltransferase: LRK53_11215.
* Phosphatidylcholine => (9Z,12Z,15Z)-Octadecatrienoic acid. Phosphatidylcholine + H2O <=> 1-Acyl-sn-glycero-3-phosphocholine + (9Z,12Z,15Z)-Octadecatrienoic acid (R07859, EC 3.1.1.4). Catalysed by phospholipase A1/A2: LRK53_13845.
* Phosphatidylcholine => (9Z,12Z,15Z)-Octadecatrienoic acid. Phosphatidylcholine + H2O <=> 2-Acyl-sn-glycero-3-phosphocholine + (9Z,12Z,15Z)-Octadecatrienoic acid (R07860, EC 3.1.1.32). Catalysed by phospholipase A1/A2: LRK53_13845.

Name of this pathway: alpha-Linolenic acid metabolism - Rhodanobacter thiooxydans
KEGG pathway rth00592
Class: Metabolism > Lipid metabolism
